Phenylalanine metabolism in Bacteroides dorei CL02T00C15
Subsystem of AGORA2 Bacteroides dorei CL02T00C15, a genome-scale metabolic model of Bacteroides dorei CL02T00C15, version 2.01. It holds 17 reactions and 25 genes.

1. 3-deoxy-D-arabino-heptulosonate 7-phosphate synthetase (DDPA), EC 4.1.2.15
   D-Erythrose 4-phosphate + Water + Phosphoenolpyruvate -> 2-Dehydro-3-deoxy-D-arabino-heptonate 7-phosphate + hydrogenphosphate  (cytosol)
   Genes: unknown genes and HMPREF1063_RS20030

2. 3-dehydroquinate synthase (DHQS), EC 4.2.3.4
   2-Dehydro-3-deoxy-D-arabino-heptonate 7-phosphate -> 3-Dehydroquinate + hydrogenphosphate  (cytosol)
   Genes: HMPREF1063_RS19220 or aroB [WP_007836297.1]

3. 3-dehydroquinate dehydratase, irreversible (DHQTi), EC 4.2.1.10
   3-Dehydroquinate -> 3-Dehydroshikimate + Water  (cytosol)
   Genes: HMPREF1063_RS10125 or WP_007841313.1

4. shikimate dehydrogenase (SHK3Dr), EC 1.1.1.25
   3-Dehydroshikimate + proton + Nicotinamide adenine dinucleotide phosphate - reduced <-> Nicotinamide adenine dinucleotide phosphate + Shikimate  (cytosol)
   Genes: HMPREF1063_RS22575 or GKD17_RS06670 [WP_007837709.1]

5. shikimate kinase (SHKK), EC 2.7.1.71
   ATP + Shikimate -> ADP + proton + Shikimate 5-phosphate  (cytosol)
   Genes: 997875.3.2696_1.peg

6. 3-phosphoshikimate 1-carboxyvinyltransferase (PSCVT), EC 2.5.1.19
   Phosphoenolpyruvate + Shikimate 5-phosphate <-> 5-O-(1-Carboxyvinyl)-3-phosphoshikimate + hydrogenphosphate  (cytosol)
   Genes: 997875.3.1192_6.peg

7. chorismate synthase (CHORS), EC 4.2.3.5
   5-O-(1-Carboxyvinyl)-3-phosphoshikimate -> chorismate + hydrogenphosphate  (cytosol)
   Genes: 997875.3.444_9.peg

8. chorismate mutase (CHORM), EC 5.4.99.5
   chorismate -> Prephenate  (cytosol)
   Genes: 997875.3.1003_10.peg

9. L-arogenate:2-oxoglutarate aminotransferase (LARGNAT), EC 2.6.1.57
   L-Arogenate + Oxaloacetate <-> L-aspartate + Prephenate  (cytosol)
   Genes: 997875.3.1002_16_21.peg or 997875.3.1002_16_21.peg or 997875.3.1327_21.peg or 997875.3.1507_21.peg or 997875.3.1508_21.peg or 997875.3.620_20.peg or 997875.3.712_21.peg

10. prephenate dehydratase (PPNDH), EC 4.2.1.51
   proton + Prephenate -> Carbon dioxide + Water + keto-phenylpyruvate  (cytosol)
   Genes: 997875.3.1001_13.peg

11. Phenylalanine Transaminase (PHETA1), EC 2.6.1.1, 2.6.1.42, 2.6.1.5, 2.6.1.57, 2.6.1.58, 2.6.1.9
   2-Oxoglutarate + L-phenylalanine <-> L-glutamate + keto-phenylpyruvate  (cytosol)
   Genes: 997875.3.1002_16_21.peg or 997875.3.1002_16_21.peg or 997875.3.1327_21.peg or 997875.3.1507_21.peg or 997875.3.1508_21.peg or 997875.3.620_20.peg or 997875.3.712_21.peg

12. Phenylpyruvate decarboxylase (PHPDC)
   proton + keto-phenylpyruvate -> Carbon dioxide + phenylacetaldehyde  (cytosol)
   Genes: GKD17_RS04620 [WP_007837060.1]

13. 2-hydroxy-6-ketonona-2,4-dienedioic acid hydrolase (HKNDDH), EC 3.7.1.-
   Water + 2-Hydroxy-6-oxonona-2,4-diene-1,9-dioate -> proton + 2-Oxopent-4-enoate + Succinate  (cytosol)
   Genes: HMPREF1063_RS05285

14. 2-hydroxy-6-ketononotrienedioate hydrolase (HKNTDH), EC 3.7.1.14
   Water + 2-hydroxy-6-ketononatrienedioate -> Fumarate + proton + 2-Oxopent-4-enoate  (cytosol)
   Genes: HMPREF1063_RS05285

15. phenylacrylic acid decarboxylase (PADCL)
   trans-4-coumarate + proton <-> 4-Vinylphenol + Carbon dioxide  (cytosol)
   Genes: GKD17_RS04620 [WP_007837060.1]

16. Phenol sulfate sulfohydrolase (PSSH)
   Water + phenyl sulfate <-> proton + Phenol + sulfate  (cytosol)
   Genes: HMPREF1063_RS10620 or WP_007851033.1

17. L-Phenylalanine ammonia-lyase (PhAL)
   L-phenylalanine <-> trans-Cinnamate + Ammonium  (cytosol)
   Genes: WP_007846894.1 or WP_050553482.1 or HMPREF1063_RS14010